One subsystem of EMBL GEMs Rhizobacter gummiphilus NS21, a genome-scale metabolic model of Rhizobacter gummiphilus NS21: 3 reactions and 4 genes.
The model file names no subsystems; reactions are grouped by the subsystem or pathway that their identifiers have in BiGG, VMH, KEGG or MetaCyc, so a group may be only a fragment of its pathway.

1. Acetyl-CoA synthase (propionate), EC 6.2.1.17
   ATP + CoA + Propionate (n-C3:0) => AMP + Propanoyl-CoA + Diphosphate  (cytosol)
   Genes: WP_085750892.1

2. Propionyl-CoA carboxylase, EC 6.4.1.3
   ATP + Bicarbonate + Propanoyl-CoA => ADP + H+ + (S)-Methylmalonyl-CoA + Phosphate  (cytosol)
   Genes: WP_085753351.1

3. (S)-Methylmalonate semialdehyde:NAD+ oxidoreductase (CoA-propanoylating), EC 1.2.1.27
   CoA + NAD+ + (S)-Methylmalonate semialdehyde => CO2 + NADH + Propanoyl-CoA  (cytosol)
   Genes: WP_085748720.1 or WP_085752815.1

Subsystem: Propanoate metabolism